A KEGG organism pathway
Organism: Morococcus cerebrosus (Prokaryotes > Bacteria > Betaproteobacteria > Morococcus)
The steps and any description are KEGG's general ones. This genome's genes are matched to them by orthology.

Reactions
L-Glutamate => L-Glutamyl 5-phosphate. ATP + L-Glutamate <=> ADP + L-Glutamyl 5-phosphate (R00239, EC 2.7.2.11). Catalysed by glutamate 5-kinase: proB (MON37_11080).
L-Glutamyl 5-phosphate => L-Glutamate 5-semialdehyde. L-Glutamate 5-semialdehyde + Orthophosphate + NADP+ <=> L-Glutamyl 5-phosphate + NADPH + H+ (R03313, EC 1.2.1.41). Catalysed by glutamate-5-semialdehyde dehydrogenase: MON37_03320.

This pathway is Carbapenem biosynthesis - Morococcus cerebrosus.
KEGG pathway mcer00332
Class: Metabolism > Biosynthesis of other secondary metabolites

Carbapenems are broad-spectrum beta-lactam antibiotics, which are often considered as the antibiotics of last resort. A naturally occurring carbapenem, thienamycin, was first discovered in Streptomyces cattleya. This diagram shows how a simple carbapenem, carbapenem-3-carboxylate, is synthesized from malonyl-CoA and pyrroline-5-carboxylate. For structurally complex carbapenems, such as thienamycin, olivanic acid, epi-thienamycin and carbapenems of the OA-6129 group, uncertainty remains about the mechanism and timing for the inversion of the C-5 carbapenam bridgehead, the desaturation of the C-2/C-3 bond and the attachment of the C-2 and C-6 side chains.
